Myo-inositol biosynthesis in Sylvia atricapilla

Class: Polyol metabolism. Proteins placed by automatic annotation (unreviewed entries).

Sub-pathway: myo-inositol from D-glucose 6-phosphate
Step 1 of 2: inositol-3-phosphate synthase (EC 5.5.1.4). Genes: Isyna1a (SYLATR_R14344, A0A7K7EJH9)
  D-glucose 6-phosphate = 1D-myo-inositol 3-phosphate [RHEA:10716]
Step 2 of 2: inositol-phosphate phosphatase (EC 3.1.3.25). Genes: Impa2 (SYLATR_R05982, A0A7K7E631)
  a myo-inositol phosphate + H2O = myo-inositol + phosphate [RHEA:24056]

Not placed at a step:
Other members. Genes: Impa1 (SYLATR_R06119, A0A7K7E581)
